# Pentose and glucuronate interconversions - Corynebacterium glucuronolyticum
KEGG pathway cglu00040
Organism: Corynebacterium glucuronolyticum (Prokaryotes > Bacteria > Actinomycetota > Corynebacterium)
Derived from the reference map by orthology, which does not show that the pathway is active here.
Class: Metabolism > Carbohydrate metabolism

[Glucuronate degradation, glucuronate => pyruvate + glyceraldehyde-3P (module M00061, partly present)]
Step 1: D-Glucuronate <=> D-Fructuronate (R01482, EC 5.3.1.12). Catalysed by glucuronate isomerase: uxaC (I6J20_00330).
Step 2: D-Fructuronate <=> D-Mannonate. D-Mannonate + NAD+ <=> D-Fructuronate + NADH + H+ (R02454, EC 1.1.1.57). Catalysed by fructuronate reductase: I6J20_00325.
Step 3: D-Mannonate <=> 2-Dehydro-3-deoxy-D-gluconate. D-Mannonate <=> 2-Dehydro-3-deoxy-D-gluconate + H2O (R05606, EC 4.2.1.8). Catalysed by mannonate dehydratase: I6J20_00305.
Step 4: 2-Dehydro-3-deoxy-D-gluconate <=> 2-Dehydro-3-deoxy-6-phospho-D-gluconate. Reaction R01541. No gene is listed for this step.
Step 5: 2-Dehydro-3-deoxy-6-phospho-D-gluconate <=> Pyruvate + D-Glyceraldehyde 3-phosphate. Reaction R05605. No gene is listed for this step.

[Further reactions]
  UDP-glucose <=> UDP-glucuronate. UDP-glucose + H2O + 2 NAD+ <=> UDP-glucuronate + 2 NADH + 2 H+ (R00286, EC 1.1.1.22). Catalysed by UDPglucose 6-dehydrogenase: I6J20_11245.
  beta-D-Glucuronoside => D-Glucuronate. H2O + beta-D-Glucuronoside <=> D-Glucuronate + Alcohol (R01478, EC 3.2.1.31). Catalysed by beta-glucuronidase: uidA (I6J20_00320).
  D-Xylulose <=> D-Xylulose 5-phosphate. ATP + D-Xylulose <=> ADP + D-Xylulose 5-phosphate (R01639, EC 2.7.1.17). Catalysed by xylulokinase: I6J20_04490, xylB (I6J20_09375), I6J20_09420.
  D-Glucose 1-phosphate => UDP-glucose. UTP + D-Glucose 1-phosphate <=> Diphosphate + UDP-glucose (R00289, EC 2.7.7.9). Catalysed by UTP--glucose-1-phosphate uridylyltransferase: I6J20_05835.
  D-Galacturonate <=> D-Tagaturonate (R01983, EC 5.3.1.12). Catalysed by glucuronate isomerase: uxaC.
  2-Dehydro-3-deoxy-D-xylonate <=> Pyruvate. 2-Dehydro-3-deoxy-D-xylonate <=> Pyruvate + Glycolaldehyde (R01782, EC 4.1.2.28). Catalysed by 2-dehydro-3-deoxy-D-pentonate aldolase: I6J20_09355.
  D-Xylose <=> D-Xylulose (R01432, EC 5.3.1.5). Catalysed by xylose isomerase: xylA (I6J20_09385).
  D-Ribulose 5-phosphate <=> D-Xylulose 5-phosphate (R01529, EC 5.1.3.1). Catalysed by ribulose-phosphate 3-epimerase: rpe (I6J20_03260).
